Organism: Allium sativum
Source: MapMan bin assignment (PLAZA 5.0)

Genes assigned to this bin (1):
- Asa2G01667

MapMan bin: Photosynthesis > calvin cycle > triosephosphate isomerase
Identifier: 1.2.4
Parent bin: Photosynthesis > calvin cycle
